# NTNG2
Organism: Ovis aries

Receptors in cell-cell communication lists:
- LRRC4: listed by ConnectomeDB2025; inferred from the human pair; PMID 17973922